23S rRNA modification in Candidatus Paracaedibacter acanthamoebae

Genome GCF_000742835.1 (Alphaproteobacteria); 4 of 12 orthologous groups present.

- RlmE, 23S rRNA U2552 (ribose-2'-O)-methylase RlmE/FtsJ (COG0293; EC 2.1.1.166): ID47_RS03820 (WP_051908886.1, 226 aa)
- RlmH, 23S rRNA pseudoU1915 N3-methylase RlmH (COG1576; EC 2.1.1.177): ID47_RS01530 (WP_038463072.1, 152 aa)
- RlmN, 23S rRNA A2503 and tRNA A37 adenine C2-methylase RlmN (COG0820; EC 2.1.1.192): ID47_RS02045 (WP_038463323.1, 364 aa)
- RluA, 23S rRNA- or tRNA-specific pseudouridine synthase RluA (COG0564; EC 5.4.99.28;EC 5.4.99.29): ID47_RS02325 (WP_038463423.1, 234 aa), ID47_RS05775 (WP_051908675.1, 323 aa), ID47_RS09650 (WP_038466005.1, 322 aa)
Not found in this genome: RlmF (COG3129), RlmJ (COG2961), RlmK (COG1092), RlmL (COG0116), RlmM (COG2933), RlhA (COG0826), MrnC (COG1939), YhaM (COG3481)
